Organism: Homo sapiens

Components:
- GRAP2 (GRB2-related adapter protein 2, UniProt O75791)
- USP8 (Ubiquitin carboxyl-terminal hydrolase 8, UniProt P40818)
- GAB2 (GRB2-associated-binding protein 2, UniProt Q9UQC2)

hu.MAP: huMAP3_06273.1
Evidence: machine learning method evidence used in automatic assertion (ECO:0008004)

Complex: Predicted complex GAB2-GRAP2-USP8
Complex Portal accession: CPX-24015